Pathway: Oxidative phosphorylation - Methanocella conradii
KEGG pathway mez00190
Organism: Methanocella conradii (Prokaryotes > Archaea > Methanobacteriota > Methanocella)
The steps and any description are KEGG's general ones. This genome's genes are matched to them by orthology.
Class: Metabolism > Energy metabolism

## Reactions
- Ubiquinone + NADH + H+ => Ubiquinol + NAD+. Ubiquinone + NADH + H+ + 4 H+ <=> Ubiquinol + NAD+ + 4 H+ (R11945, EC 7.1.1.2). Catalysed by NADH-quinone oxidoreductase subunit H: Mtc_0484.

## Other genes on the map
- atpA-2 (Mtc_2334): A-type ATP synthase subunit A [K02117; EC 7.1.2.2, 7.2.2.1]
- atpA-1 (Mtc_1396): A-type ATP synthase subunit A [K02117; EC 7.1.2.2, 7.2.2.1]
- atpB-2 (Mtc_2333): A-type ATP synthase subunit B [K02118]
- atpB-1 (Mtc_1395): A-type ATP synthase subunit B [K02118]
- atpC-2 (Mtc_2336): A-type ATP synthase subunit C [K02119]
- atpC-1 (Mtc_1398): A-type ATP synthase subunit C [K02119]
- atpD-2 (Mtc_2332): A-type ATP synthase subunit D [K02120]
- atpD-1 (Mtc_1394): A-type ATP synthase subunit D [K02120]
- atpE-2 (Mtc_2337): A-type ATP synthase subunit E [K02121]
- atpE-1 (Mtc_1399): A-type ATP synthase subunit E [K02121]
- atpF-2 (Mtc_2335): A-type ATP synthase subunit F [K02122]
- atpF-1 (Mtc_1397): A-type ATP synthase subunit F [K02122]
- atpH (Mtc_1402): A-type ATP synthase subunit H [K02107]
- Mtc_1282: hypothetical protein [K02107]
- atpI-2 (Mtc_1283): V-type ATP synthase subunit I [K02123]
- atpI-1 (Mtc_1401): V-type ATP synthase subunit I [K02123]
- atpK-2 (Mtc_2338): A-type ATP synthase subunit K [K02124]
- atpK-1 (Mtc_1400): A-type ATP synthase subunit K [K02124]

## Modules complete in this genome
- V/A-type ATPase, prokaryotes (M00159)
